L-ascorbate biosynthesis in Nocardioides mesophilus

Class: Cofactor biosynthesis. Proteins placed by automatic annotation (unreviewed entries).

Other members. Genes: H9L09_00260 (A0A7G9RBL3)
